Organism: Rattus norvegicus (translated from human by orthology)
Modification: phosphorylation
Evidence: text mining, prediction, high-throughput screens or automatic expansion of pathway diagrams; not curated as such by hand; the effect may be indirect

Proteins and sites reported downstream:
1. Rela: Ser276 [REACH; PMID 27221592]

Upstream protein: Glis2